Pyrimidine biosynthesis in Dictyoglomus thermophilum H-6-12 ATCC 35947

Genome GCF_000020965.1 (Other_Bacteria); 8 of 10 orthologous groups present.

- PyrB, Asparta (COG0540; Hte carbamoyltransferase, catalytic subunit): DICTH_RS07075 (WP_012547696.1, 311 aa)
- AllB, Dihydroorotase (COG0044; EC 3.5.2.3): DICTH_RS07070 (WP_012548254.1, 432 aa)
- PyrD, Dihydroorotate dehydrogenase (COG0167; EC 1.3.5.2): DICTH_RS01505 (WP_012548399.1, 390 aa), DICTH_RS07060 (WP_012547957.1, 306 aa)
- PyrE, Orotate phosphoribosyltransferase (COG0461; EC 2.4.2.10): DICTH_RS03710 (WP_012548416.1, 189 aa)
- PyrF, Orotidine-5'-phosphate decarboxylase (COG0284; EC 4.1.1.23): DICTH_RS07055 (WP_012547010.1, 244 aa)
- Adk, Adenylate kinase (COG0563; EC 2.7.4.3): DICTH_RS04120 (WP_012548242.1, 215 aa)
- PyrH, Uridylate kinase (COG0528; EC 2.7.4.22): DICTH_RS05205 (WP_012547315.1, 251 aa)
- PyrG, CTP synthase (UTP-ammonia lyase) (COG0504; EC 6.3.4.2): DICTH_RS05820 (WP_012547271.1, 536 aa)
Not found in this genome: PyrC (COG0418), Ndk (COG0105)
